Sulfate assimilation in Absidia repens

Class: Sulfur metabolism. Proteins placed by automatic annotation (unreviewed entries).

Member: adenylyl-sulfate kinase (EC 2.7.1.25); sulfate adenylyltransferase (EC 2.7.7.4). Genes: MET3 (BCR42DRAFT_423799, A0A1X2I582), MET3 (BCR42DRAFT_483539, A0A1X2IAA0)
  adenosine 5'-phosphosulfate + ATP = 3'-phosphoadenylyl sulfate + ADP + H(+) [RHEA:24152]
  sulfate + ATP + H(+) = adenosine 5'-phosphosulfate + diphosphate [RHEA:18133]
